One subsystem of EMBL GEMs Parapedobacter indicus RK1, a genome-scale metabolic model of Parapedobacter indicus RK1: 12 reactions and 16 genes.
The model file names no subsystems; reactions are grouped by the subsystem or pathway that their identifiers have in BiGG, VMH, KEGG or MetaCyc, so a group may be only a fragment of its pathway.

reaction | equation | compartment | EC | gene rule | PMID
Alanyl aminopeptidase (cys-gly) | Cys-Gly + H2O => L-Cysteine + Glycine | cytosol | 3.4.13.18 | WP_090626312.1 or WP_090626596.1 | -
Cysteine Desulfhydrase | L-Cysteine + H2O => Hydrogen sulfide + Ammonium + Pyruvate | cytosol | 4.4.1.8 | WP_090626282.1 or WP_090626566.1 or WP_090630522.1 | -
Cysteine synthase | O-Acetyl-L-serine + Hydrogen sulfide => Acetate + L-Cysteine + H+ | cytosol | 2.5.1.65 | WP_090625451.1 or WP_090630354.1 | -
Cysteine desulfurase | L-Cysteine => L-Alanine + Sulfur | cytosol | - | WP_090626596.1 | -
Cysteine transaminase | 2-Oxoglutarate + L-Cysteine <=> L-Glutamate + Mercaptopyruvate | cytosol | 2.6.1.3 | WP_090629151.1 | -
Sulfate adenyltransferase | ATP + GTP + H2O + Sulfate => Adenosine 5'-phosphosulfate + GDP + Phosphate + Diphosphate | cytosol | 2.7.7.4 | WP_090627535.1 or (WP_090625375.1 and WP_090629041.1) | -
Adenylyl-sulfate kinase | Adenosine 5'-phosphosulfate + ATP => ADP + H+ + 3'-Phosphoadenylyl sulfate | cytosol | 2.7.1.25 | WP_090625375.1 or WP_090628405.1 or (WP_090625375.1 and WP_090629041.1) | -
Phosphoadenylyl-sulfate reductase (thioredoxin) | 3'-Phosphoadenylyl sulfate + Reduced thioredoxin => 2 H+ + Adenosine 3',5'-bisphosphate + Sulfite + Oxidized thioredoxin | cytosol | 1.8.4.8 | WP_090606039.1 | -
3',5'-bisphosphate nucleotidase | H2O + Adenosine 3',5'-bisphosphate => AMP + Phosphate | cytosol | 3.1.3.7 | WP_090623985.1 or WP_090625378.1 | -
Serine O-acetyltransferase | Acetyl-CoA + L-Serine <=> O-Acetyl-L-serine + CoA | cytosol | 2.3.1.30 | WP_090630352.1 | -
O-acetyl-L-serine sulfhydrylase | O-Acetyl-L-serine + Thiosulfate => Acetate + S-Sulfo-L-cysteine | cytosol | 2.5.1.47 | WP_090630354.1 | -
S-sulfo-L-cysteine sulfite lyase | 2 Reduced glutathione + S-Sulfo-L-cysteine => L-Cysteine + Oxidized glutathione + H+ + Sulfite | cytosol | - | - | -

Subsystem: Cysteine Metabolism